Biotin metabolism - Battus philenor (pipe-vine swallowtail)
KEGG pathway bphi00780
Organism: Battus philenor (pipe-vine swallowtail) (Eukaryotes > Animals > Insects > Lepidoptera)
Genes are placed on KEGG's reference pathway by orthology. The organism may not use every step.
Class: Metabolism > Metabolism of cofactors and vitamins

Reactions:
  Malonyl-[acp] methyl ester => 3-Ketoglutaryl-[acp] methyl ester. Malonyl-[acp] methyl ester + Malonyl-[acyl-carrier protein] <=> 3-Ketoglutaryl-[acp] methyl ester + CO2 + Acyl-carrier protein (R10115, EC 2.3.1.179). Catalysed by 3-oxoacyl-[acyl-carrier-protein] synthase II: 137930418.
  Glutaryl-[acp] methyl ester => 3-Ketopimeloyl-[acp] methyl ester. Glutaryl-[acp] methyl ester + Malonyl-[acyl-carrier protein] <=> 3-Ketopimeloyl-[acp] methyl ester + CO2 + Acyl-carrier protein (R10119, EC 2.3.1.179). Catalysed by 3-oxoacyl-[acyl-carrier-protein] synthase II: 137930418.
  Biotin => Biotinyl-5'-AMP. ATP + Biotin <=> Diphosphate + Biotinyl-5'-AMP (R01074, EC 6.3.4.10, 6.3.4.11, 6.3.4.15, 6.3.4.9). Catalysed by biotin---protein ligase: Hcs (137920286).
  Biotinyl-5'-AMP => Holo-[carboxylase]. Biotinyl-5'-AMP + Apo-[carboxylase] <=> AMP + Holo-[carboxylase] (R05145, EC 6.3.4.10, 6.3.4.11, 6.3.4.15, 6.3.4.9). Catalysed by biotin---protein ligase: Hcs.
